Tricarboxylic acid cycle in Aurantiacibacter zhengii

Class: Carbohydrate metabolism. Proteins placed by automatic annotation (unreviewed entries).

Sub-pathway: isocitrate from oxaloacetate
Step 1 of 2: citrate synthase (unknown stereospecificity) (EC 2.3.3.16); citrate (Si)-synthase (EC 2.3.3.1). Genes: D2V07_00390 (A0A418NW01)
  oxaloacetate + acetyl-CoA + H2O = citrate + CoA + H(+) [RHEA:16845]
Step 2 of 2: aconitate hydratase (EC 4.2.1.3); 2-methylisocitrate dehydratase (EC 4.2.1.99). Genes: acnA (D2V07_12655, A0A418NRK8)
  citrate = D-threo-isocitrate [RHEA:10336]
  (2S,3R)-3-hydroxybutane-1,2,3-tricarboxylate = 2-methyl-cis-aconitate + H2O [RHEA:17941]

Sub-pathway: succinate from succinyl-CoA (ligase route)
Step 1 of 1: succinate--CoA ligase (ADP-forming) (EC 6.2.1.5); succinate--CoA ligase (GDP-forming) (EC 6.2.1.4). Genes: sucD (D2V07_17420, A0A418NN31), sucD (D2V07_02760, A0A418NX33)
  succinate + ATP + CoA = succinyl-CoA + ADP + phosphate [RHEA:17661]
  GTP + succinate + CoA = succinyl-CoA + GDP + phosphate [RHEA:22120]
Step 1 of 1: succinate--CoA ligase (ADP-forming) (EC 6.2.1.5); succinate--CoA ligase (GDP-forming) (EC 6.2.1.4); malate--CoA ligase (EC 6.2.1.9). Genes: sucC (D2V07_17415, A0A418NMX8), sucC (D2V07_07810, A0A418NT83)
  succinate + ATP + CoA = succinyl-CoA + ADP + phosphate [RHEA:17661]
  GTP + succinate + CoA = succinyl-CoA + GDP + phosphate [RHEA:22120]
  (S)-malate + ATP + CoA = (S)-malyl-CoA + ADP + phosphate [RHEA:26193]

Sub-pathway: fumarate from succinate (eukaryal route)
Step 1 of 1: succinate dehydrogenase (EC 1.3.5.1). Genes: D2V07_00160 (A0A418NVU6), D2V07_01890 (A0A418NXQ3)
  a quinone + succinate = fumarate + a quinol [RHEA:40523]

Sub-pathway: (S)-malate from fumarate
Step 1 of 1: fumarate hydratase (EC 4.2.1.2). Genes: fumC (D2V07_14710, A0A418NPF7)
  (S)-malate = fumarate + H2O [RHEA:12460]

Not placed at a step:
Other members. Genes: sdhD (D2V07_01895, A0A418NWN4)
